One subsystem of AGORA2 Desmospora sp 8437, a genome-scale metabolic model of Desmospora sp 8437, version 2.01: 18 reactions and 5 genes.

1. Hydrolysis of L-alanyl-L-aspartate, EC 3.4.11.23
   L-alanyl-L-aspartate + H2O <-> L-alanine + L-aspartate  (cytosol)
   Genes: (HMPREF9374_RS00700 or HMPREF9374_RS12550) or HMPREF9374_RS04725 or HMPREF9374_RS01195 or HMPREF9374_RS03465 or HMPREF9374_RS03465

2. Hydrolysis of L-alanyl-L-glutamine, EC 3.4.11.23
   L-alanyl-L-glutamine + H2O <-> L-alanine + L-glutamine  (cytosol)
   Genes: (HMPREF9374_RS12550 or HMPREF9374_RS00700) or HMPREF9374_RS04725 or HMPREF9374_RS01195 or HMPREF9374_RS03465 or HMPREF9374_RS03465

3. Hydrolysis of L-alanyl-L-glutamate, EC 3.4.11.23
   L-alanyl-L-glutamate + H2O <-> L-alanine + L-glutamate  (cytosol)
   Genes: (HMPREF9374_RS12550 or HMPREF9374_RS00700) or HMPREF9374_RS04725 or HMPREF9374_RS01195 or HMPREF9374_RS03465 or HMPREF9374_RS03465

4. Hydrolysis of L-alanylglycine, EC 3.4.11.23
   L-alanylglycine + H2O <-> L-alanine + Glycine  (cytosol)
   Genes: (HMPREF9374_RS12550 or HMPREF9374_RS00700) or HMPREF9374_RS04725 or HMPREF9374_RS01195 or HMPREF9374_RS03465 or HMPREF9374_RS03465

5. Hydrolysis of L-alanyl-L-histidine, EC 3.4.11.23
   L-alanyl-L-histidine + H2O <-> L-alanine + L-histidine  (cytosol)
   Genes: (HMPREF9374_RS00700 or HMPREF9374_RS12550) or HMPREF9374_RS04725 or HMPREF9374_RS01195 or HMPREF9374_RS03465 or HMPREF9374_RS03465

6. Hydrolysis of L-alanyl-L-leucine, EC 3.4.11.23
   L-alanyl-L-leucine + H2O <-> L-alanine + L-leucine  (cytosol)
   Genes: (HMPREF9374_RS12550 or HMPREF9374_RS00700) or HMPREF9374_RS04725 or HMPREF9374_RS01195 or HMPREF9374_RS03465 or HMPREF9374_RS03465

7. Hydrolysis of L-alanyl-L-threonine, EC 3.4.11.23
   L-alanyl-L-threonine + H2O <-> L-alanine + L-threonine  (cytosol)
   Genes: (HMPREF9374_RS00700 or HMPREF9374_RS12550) or HMPREF9374_RS04725 or HMPREF9374_RS01195 or HMPREF9374_RS03465 or HMPREF9374_RS03465

8. Hydrolysis of L-methionyl-L-alanine, EC 3.4.11.23
   H2O + L-methionyl-L-alanine <-> L-alanine + L-methionine  (cytosol)
   Genes: (HMPREF9374_RS00700 or HMPREF9374_RS12550) or HMPREF9374_RS04725 or HMPREF9374_RS01195 or HMPREF9374_RS03465 or HMPREF9374_RS03465

9. Hydrolysis of Glycyl-L-methionine, EC 3.4.11.23
   Glycyl-L-methionine + H2O <-> Glycine + L-methionine  (cytosol)
   Genes: (HMPREF9374_RS12550 or HMPREF9374_RS00700) or HMPREF9374_RS04725 or HMPREF9374_RS01195 or HMPREF9374_RS03465 or HMPREF9374_RS03465

10. Hydrolysis of Glycyl-L-asparagine, EC 3.4.11.23
   Glycyl-L-asparagine + H2O <-> L-asparagine + Glycine  (cytosol)
   Genes: (HMPREF9374_RS00700 or HMPREF9374_RS12550) or HMPREF9374_RS04725 or HMPREF9374_RS01195 or HMPREF9374_RS03465 or HMPREF9374_RS03465

11. Hydrolysis of Glycyl-L-aspartate, EC 3.4.11.23
   Glycyl-L-aspartate + H2O <-> L-aspartate + Glycine  (cytosol)
   Genes: (HMPREF9374_RS00700 or HMPREF9374_RS12550) or HMPREF9374_RS04725 or HMPREF9374_RS01195 or HMPREF9374_RS03465 or HMPREF9374_RS03465

12. Hydrolysis of Glycyl-L-glutamine, EC 3.4.11.23
   Glycyl-L-glutamine + H2O <-> L-glutamine + Glycine  (cytosol)
   Genes: (HMPREF9374_RS00700 or HMPREF9374_RS12550) or HMPREF9374_RS04725 or HMPREF9374_RS01195 or HMPREF9374_RS03465 or HMPREF9374_RS03465

13. Hydrolysis of Glycyl-L-glutamate, EC 3.4.11.23
   Glycyl-L-glutamate + H2O <-> L-glutamate + Glycine  (cytosol)
   Genes: (HMPREF9374_RS00700 or HMPREF9374_RS12550) or HMPREF9374_RS04725 or HMPREF9374_RS01195 or HMPREF9374_RS03465 or HMPREF9374_RS03465

14. Hydrolysis of Glycylleucine, EC 3.4.11.2
   Glycylleucine + H2O <-> Glycine + L-leucine  (cytosol)
   Genes: (HMPREF9374_RS12550 or HMPREF9374_RS00700) or HMPREF9374_RS04725 or HMPREF9374_RS01195 or HMPREF9374_RS03465 or HMPREF9374_RS03465

15. Hydrolysis of Glycylphenylalanine, EC 3.4.11.2
   Glycylphenylalanine + H2O <-> Glycine + L-phenylalanine  (cytosol)
   Genes: (HMPREF9374_RS00700 or HMPREF9374_RS12550) or HMPREF9374_RS04725 or HMPREF9374_RS01195 or HMPREF9374_RS03465 or HMPREF9374_RS03465

16. Hydrolysis of Prolylglycine, EC 3.4.13.18
   Glycylproline + H2O <-> Glycine + L-proline  (cytosol)
   Genes: (HMPREF9374_RS00700 or HMPREF9374_RS12550) or HMPREF9374_RS04725 or HMPREF9374_RS01195 or HMPREF9374_RS03465 or HMPREF9374_RS03465

17. Hydrolysis of Glycyl-L-tyrosine, EC 3.4.11.23
   Glycyl-L-tyrosine + H2O <-> Glycine + L-tyrosine  (cytosol)
   Genes: (HMPREF9374_RS12550 or HMPREF9374_RS00700) or HMPREF9374_RS04725 or HMPREF9374_RS01195 or HMPREF9374_RS03465 or HMPREF9374_RS03465

18. Gly-Cys aminopeptidase
   Gly-Cys + H2O -> L-cysteine + Glycine  (cytosol)
   Genes: (HMPREF9374_RS00700 or HMPREF9374_RS12550) or HMPREF9374_RS04725 or HMPREF9374_RS01195 or HMPREF9374_RS03465 or HMPREF9374_RS03465

Subsystem: Peptide metabolism